Thiamine diphosphate biosynthesis in Pseudooceanicola lipolyticus

Class: Cofactor biosynthesis. Proteins placed by automatic annotation (unreviewed entries).

Sub-pathway: 4-methyl-5-(2-phosphoethyl)-thiazole from 5-(2-hydroxyethyl)-4-methylthiazole
Step 1 of 1: hydroxyethylthiazole kinase (EC 2.7.1.50). Genes: thiM (CVM52_01320, A0A2M8J6F7)
  5-(2-hydroxyethyl)-4-methylthiazole + ATP = 4-methyl-5-(2-phosphooxyethyl)-thiazole + ADP + H(+) [RHEA:24212]

Sub-pathway: thiamine phosphate from 4-amino-2-methyl-5-diphosphomethylpyrimidine and 4-methyl-5-(2-phosphoethyl)-thiazole
Step 1 of 1: thiamine phosphate synthase (EC 2.5.1.3). Genes: CVM52_24630 (A0A2M8ITY5)
  4-methyl-5-(2-phosphooxyethyl)-thiazole + 4-amino-2-methyl-5-(diphosphooxymethyl)pyrimidine + H(+) = thiamine phosphate + diphosphate [RHEA:22328]
  2-[(2R,5Z)-2-carboxy-4-methylthiazol-5(2H)-ylidene]ethyl phosphate + 4-amino-2-methyl-5-(diphosphooxymethyl)pyrimidine + 2 H(+) = thiamine phosphate + CO2 + diphosphate [RHEA:47844]
  2-(2-carboxy-4-methylthiazol-5-yl)ethyl phosphate + 4-amino-2-methyl-5-(diphosphooxymethyl)pyrimidine + 2 H(+) = thiamine phosphate + CO2 + diphosphate [RHEA:47848]
Step 1 of 1: thiamine phosphate synthase (EC 2.5.1.3). Genes: thiE (CVM52_01325, A0A2M8J6G0)
  4-methyl-5-(2-phosphooxyethyl)-thiazole + 4-amino-2-methyl-5-(diphosphooxymethyl)pyrimidine + H(+) = thiamine phosphate + diphosphate [RHEA:22328]
  2-(2-carboxy-4-methylthiazol-5-yl)ethyl phosphate + 4-amino-2-methyl-5-(diphosphooxymethyl)pyrimidine + 2 H(+) = thiamine phosphate + CO2 + diphosphate [RHEA:47848]
  2-[(2R,5Z)-2-carboxy-4-methylthiazol-5(2H)-ylidene]ethyl phosphate + 4-amino-2-methyl-5-(diphosphooxymethyl)pyrimidine + 2 H(+) = thiamine phosphate + CO2 + diphosphate [RHEA:47844]

Not placed at a step:
Member: phosphomethylpyrimidine synthase (EC 4.1.99.17). Genes: thiC (CVM52_01315, A0A2M8J6F6)
  5-amino-1-(5-phospho-beta-D-ribosyl)imidazole + S-adenosyl-L-methionine = 4-amino-2-methyl-5-(phosphooxymethyl)pyrimidine + CO + 5'-deoxyadenosine + formate + L-methionine + 3 H(+) [RHEA:24840]
Member: thiazole synthase (EC 2.8.1.10). Genes: thiG (CVM52_24625, A0A2M8ITZ1)
  [ThiS sulfur-carrier protein]-C-terminal-Gly-aminoethanethioate + 2-iminoacetate + 1-deoxy-D-xylulose 5-phosphate = [ThiS sulfur-carrier protein]-C-terminal Gly-Gly + 2-[(2R,5Z)-2-carboxy-4-methylthiazol-5(2H)-ylidene]ethyl phosphate + 2 H2O + H(+) [RHEA:26297]
Member: aminopyrimidine aminohydrolase (EC 3.5.99.2). Genes: tenA (CVM52_25405, A0A2M8ITH5)
  4-amino-5-aminomethyl-2-methylpyrimidine + H2O = 4-amino-5-hydroxymethyl-2-methylpyrimidine + NH4(+) [RHEA:31799]
  thiamine + H2O = 5-(2-hydroxyethyl)-4-methylthiazole + 4-amino-5-hydroxymethyl-2-methylpyrimidine + H(+) [RHEA:17509]
Other members. Genes: CVM52_12955 (A0A2M8J0E5), thiD (CVM52_01330, A0A2M8J6F8)
